MapMan bin: Cell wall organisation > cutin and suberin > cuticular lipid formation > fatty acyl in-chain hydroxylase
Species: Triticum dicoccoides
Database: MapMan bin assignment (PLAZA 5.0)
Identifier: 21.9.1.2
Parent bin: Cell wall organisation > cutin and suberin > cuticular lipid formation

Genes assigned to this bin (4):
- TRIDC1BG000690
- TRIDC2BG082890
- LOC119364188 (cytochrome P450 77A4-like)
- LOC119355060 (cytochrome P450 77A4-like)
